One subsystem of EMBL GEMs Elioraea tepidiphila DSM 17972, a genome-scale metabolic model of Elioraea tepidiphila DSM 17972: 8 reactions and 12 genes.
The model file names no subsystems; reactions are grouped by the subsystem or pathway that their identifiers have in BiGG, VMH, KEGG or MetaCyc, so a group may be only a fragment of its pathway.

reaction | equation | compartment | EC | gene rule | PMID
Alanine glyoxylate aminotransferase  irreversible | L-Alanine + Glyoxylate <=> Glycine + Pyruvate | cytosol | 2.6.1.44 | WP_019015814.1 | -
Glycine hydroxymethyltransferase, reversible | L-Serine + 5,6,7,8-Tetrahydrofolate <=> Glycine + H2O + 5,10-Methylenetetrahydrofolate | cytosol | 2.1.2.1 | WP_019016213.1 | -
Glycerate kinase | ATP + (R)-Glycerate => D-Glycerate 2-phosphate + ADP + H+ | cytosol | 2.7.1.31 | WP_084596584.1 | -
Phosphoglycerate dehydrogenase | 3-Phospho-D-glycerate + NAD+ => 3-Phosphohydroxypyruvate + H+ + NADH | cytosol | 1.1.1.95 | WP_019012578.1 or WP_019015140.1 or WP_019015446.1 | -
Phosphoserine transaminase | 3-Phosphohydroxypyruvate + L-Glutamate => 2-Oxoglutarate + O-Phospho-L-serine | cytosol | 2.6.1.52 | WP_019012579.1 | -
Phosphoserine phosphatase (L-serine) | H2O + O-Phospho-L-serine => Phosphate + L-Serine | cytosol | 3.1.3.3 | WP_019014962.1 | -
L-serine deaminase | L-Serine => Ammonium + Pyruvate | cytosol | 4.3.1.19 | WP_019013461.1 or WP_019013804.1 or WP_019014185.1 | -
L-threonine dehydrogenase | NAD+ + L-Threonine => L-2-Amino-3-oxobutanoate + H+ + NADH | cytosol | 1.1.1.103 | WP_019015410.1 | -

Subsystem: Glycine and Serine Metabolism